Sphingolipid metabolism in Lasius niger

Class: Lipid metabolism. Proteins placed by automatic annotation (unreviewed entries).

Member. Genes: RF55_18575 (A0A0J7MU45)
  sphinganine + octadecanoyl-CoA = N-(octadecanoyl)-sphinganine + CoA + H(+) [RHEA:36547]
Member. Genes: RF55_5591 (A0A0J7NP49)
  N-(9Z-octadecenoyl)-sphing-4-enine + UDP-alpha-D-xylose = beta-D-xylosyl-(1<->1')-N-(9Z-octadecenoyl)-sphing-4-enine + UDP + H(+) [RHEA:70247]
  UDP-alpha-D-xylose + an N-acylsphing-4-enine = a beta-D-xylosyl-(1<->1')-N-acylsphing-4-enine + UDP + H(+) [RHEA:70243]
Other members. Genes: RF55_11085 (A0A0J7KGC1)
